Solute transport > primary active transport > V-type ATPase complex > membrane V0 subcomplex > subunit a
Lolium perenne, MapMan bin assignment (PLAZA 5.0)

Identifier: 24.1.1.1.1
Parent bin: Solute transport > primary active transport > V-type ATPase complex > membrane V0 subcomplex

Genes assigned to this bin (3):
- V3.Lp_chr3_0G18234
- V3.Lp_chr2_0G3148
- V3.Lp_chr4_0G23182
